Organism: Sphingomonas melonis. Proteins placed by automatic annotation (unreviewed entries).

Other members. Genes: HD841_001332 (A0A7Y9FLX2)

Pathway: protein glycosylation (protein modification) in Sphingomonas melonis.
